MapMan bin: Protein biosynthesis > organelle machinery > plastidial ribosome biogenesis > plastidial ribosome-associated proteins > ribosome biogenesis factor (CGL20)
Species: Marchantia polymorpha
Database: MapMan bin assignment (MapMan store resource 538)
Identifier: 17.6.2.4.5
Parent bin: Protein biosynthesis > organelle machinery > plastidial ribosome biogenesis > plastidial ribosome-associated proteins

Genes assigned to this bin (1):
- mapoly0029s0025
